Organism: Clostridium saccharolyticum WM1, genome GCF_000144625.1 (Clostridia); 5 of 7 orthologous groups of one pathway present.

- PncA, Ureidoacrylate amidohydrolase (COG1335; EC 3.5.1.110): CLOSA_RS08420 (WP_013272348.1, 170 aa)
- RidA, Enamine deaminase RidA (COG0251; EC 3.5.99.10): CLOSA_RS07530 (WP_013272174.1, 131 aa), CLOSA_RS07885 (WP_013272243.1, 127 aa), CLOSA_RS14825 (WP_013273577.1, 153 aa)
- NfnB, Malonic semialdehyde reductase (COG0778; EC 1.1.1.298): CLOSA_RS02020 (WP_013271120.1, 245 aa), CLOSA_RS07315 (WP_013272131.1, 187 aa), CLOSA_RS08085 (WP_013272283.1, 257 aa), CLOSA_RS11460 (WP_013272935.1, 175 aa), CLOSA_RS13420 (WP_013273310.1, 175 aa), CLOSA_RS16570 (WP_013273904.1, 190 aa), CLOSA_RS20800 (WP_013274699.1, 189 aa)
- RutF, NADH-flavin reductase (COG1853; EC 1.5.1.42): CLOSA_RS00480 (WP_013270829.1, 212 aa), CLOSA_RS05390 (WP_013271759.1, 176 aa), CLOSA_RS13645 (WP_013273356.1, 81 aa)
- UraA, Xanthine/uracil permease (COG2233): CLOSA_RS00260 (WP_013270784.1, 420 aa), CLOSA_RS05300 (WP_013271741.1, 450 aa), CLOSA_RS11555 (WP_013272948.1, 445 aa), CLOSA_RS13390 (WP_013273304.1, 452 aa)
Not found in this genome: SsuD (COG2141), YdfG (COG4221)

Pathway or system: Pyrimidine degradation.
